Organism: Streptomyces fodineus. Proteins placed by automatic annotation (unreviewed entries).

Other members. Genes: efp (BFF78_34140, A0A1D7YIU1)

Pathway: polypeptide chain elongation (protein biosynthesis) in Streptomyces fodineus.
